PlantSEED subsystem: Geranylgeranyldiphosphate biosynthesis

Organism: Populus trichocarpa. PlantSEED functional roles with their genes and reactions; genes were assigned by protein similarity to curated Arabidopsis enzymes.

Isopentenyl-diphosphate delta-isomerase (EC 5.3.3.2)
  genes: Potri.019G053700
  Isopentenyldiphosphate <=> DMAPP
Geranyl-diphosphate synthase (EC 2.5.1.1)
  genes: Potri.006G003400, Potri.006G135300, Potri.010G138800
  Isopentenyldiphosphate + DMAPP => PPi + Geranyldiphosphate
Farnesyl-diphosphate synthase (EC 2.5.1.10)
  genes: Potri.006G003400
  Isopentenyldiphosphate + Geranyldiphosphate => PPi + Farnesyldiphosphate
Geranylgeranyl pyrophosphate synthetase (EC 2.5.1.29)
  genes: Potri.004G179628, Potri.005G127100, Potri.007G031100, Potri.009G139600
  Isopentenyldiphosphate + Farnesyldiphosphate => PPi + Geranylgeranyl diphosphate

Class: Cofactors

MetaCyc pathways covered: geranylgeranyl diphosphate biosynthesis; trans, trans-farnesyl diphosphate biosynthesis